# Carbohydrate metabolism > plastidial glycolysis > phosphoglycerate mutase

Organism: Hordeum vulgare
Source: MapMan bin assignment (PLAZA 5.0)

Genes assigned to this bin (2):
- Horvu_MOREX_6H01G465300
- Horvu_MOREX_7H01G208500

Identifier: 3.12.6
Parent bin: Carbohydrate metabolism > plastidial glycolysis
